DTMP biosynthesis via salvage pathway in Roseovarius litorisediminis

Class: Pyrimidine metabolism. Proteins placed by automatic annotation (unreviewed entries).

Sub-pathway: dTMP from thymine
Step 1 of 2: thymidine phosphorylase (EC 2.4.2.4); pyrimidine-nucleoside phosphorylase (EC 2.4.2.2). Genes: deoA (PEL8287_01922, A0A1Y5SES4)
  thymidine + phosphate = 2-deoxy-alpha-D-ribose 1-phosphate + thymine [RHEA:16037]
